One subsystem of KBase model GCF_000520015.2, a genome-scale metabolic model of Chania multitudinisentens RB-25: 24 reactions and 22 genes.
The model file names no subsystems; reactions are grouped by the subsystem or pathway that their identifiers have in BiGG, VMH, KEGG or MetaCyc, so a group may be only a fragment of its pathway.

- Acetyl-CoA + L-Serine => CoA + O-Acetyl-L-serine in the cytosol. acetyl-CoA:L-serine O-acetyltransferase (EC 2.3.1.30), encoded by Z042_RS04570.
- H2S + O-Acetyl-L-serine => Acetate + L-Cysteine in the cytosol. O3-acetyl-L-serine:hydrogen-sulfide 2-amino-2-carboxyethyltransferase (EC 2.5.1.47, 2.5.1.65), encoded by Z042_RS11440 and Z042_RS11505.
- L-Cysteine + O-Acetyl-L-homoserine <=> Acetate + H+ + Cystathionine in the cytosol. O-Acetyl-L-homoserine succinate-lyase (adding cysteine) (EC 2.5.1.48), encoded by Z042_RS04780.
- H2O + L-Cysteine => NH3 + Pyruvate + H+ + H2S in the cytosol. L-Cysteine hydrogen-sulfide-lyase (deaminating; pyruvate-forming) (EC 4.1.99.1, 4.4.1.1, 4.4.1.28), encoded by Z042_RS03685 or (Z042_RS07875 and Z042_RS00850).
- H2S + O-Succinyl-L-homoserine => Succinate + Homocysteine in the cytosol. O4-succinyl-L-homoserine:hydrogen sulfide S-(3-amino-3-carboxypropyl)transferase (EC 2.5.1.-, 2.5.1.48), encoded by Z042_RS13710.
- Homocysteine + 5-Methyltetrahydropteroyltri-L-glutamate <=> L-Methionine + Tetrahydropteroyltri-L-glutamate in the cytosol. 5-Methyltetrahydropteroyltri-L-glutamate:L-homocysteine S-methyltransferase (EC 2.1.1.14), encoded by Z042_RS02765.
- H2O + ATP + L-Methionine => Phosphate + PPi + S-Adenosyl-L-methionine + H+ in the cytosol. ATP:L-methionine S-adenosyltransferase (EC 2.5.1.6), encoded by Z042_RS08850.
- S-Adenosyl-L-methionine + H+ => CO2 + S-Adenosylmethioninamine in the cytosol. S-adenosyl-L-methionine carboxy-lyase [(5-deoxy-5-adenosyl)(3-aminopropyl)methylsulfonium-forming] (EC 4.1.1.50), encoded by Z042_RS08700.
- Putrescine + S-Adenosylmethioninamine => H+ + 5-Methylthioadenosine + Spermidine in the cytosol. S-Adenosylmethioninamine:putrescine 3-aminopropyltransferase (EC 2.5.1.16), encoded by Z042_RS08705.
- H2O + 5-Methylthioadenosine <=> Adenine + 5-Methylthio-D-ribose in the cytosol. Methylthioadenosine methylthioribohydrolase (EC 3.2.2.16, 3.2.2.9), encoded by Z042_RS22920.
- H2O + S-Adenosyl-homocysteine <=> Adenine + S-Ribosylhomocysteine in the cytosol. S-Adenosyl-L-homocysteine homocysteinylribohydrolase (EC 3.2.2.9), encoded by Z042_RS22920.
- ATP + 5-Methylthio-D-ribose <=> ADP + H+ + methylthioribose-1-phosphate in the cytosol. ATP:S5-methyl-5-thio-D-ribose 1-phosphotransferase (EC 2.7.1.100), encoded by Z042_RS22270.
- methylthioribose-1-phosphate <=> methylthioribulose-1-phosphate in the cytosol. 5-Methylthio-5-deoxy-D-ribose-1-phosphate ketol-isomerase (EC 5.3.1.23), encoded by Z042_RS22275.
- methylthioribulose-1-phosphate => H2O + 2,3-diketo5-methylthio-1-phosphopentane in the cytosol. S-Methyl-5-thio-D-ribulose-1-phosphate hydro-lyase (EC 4.2.1.109), encoded by Z042_RS22315.
- 2,3-diketo5-methylthio-1-phosphopentane <=> 2-Hydroxy-3-keto-5-methylthiopentenyl-1-phosphate in the cytosol. 2,3-diketo-5-methylthiopentyl-1-phosphate keto---enol-isomerase (EC 3.1.3.77, 5.3.2.5), encoded by Z042_RS22310.
- H2O + 2-Hydroxy-3-keto-5-methylthiopentenyl-1-phosphate => Phosphate + 1,2-dihydroxy-3-keto-5-methylthiopentene in the cytosol. 2-hydroxy-5-(methylthio)-3-oxopent-1-enyl phosphate phosphohydrolase (EC 3.1.3.77, 3.1.3.87), encoded by Z042_RS22310.
- O2 + 1,2-dihydroxy-3-keto-5-methylthiopentene => Formate + 2 H+ + 4-methylthio 2-oxobutyrate in the cytosol. 1,2-dihydroxy-5-(methylthio)pent-1-en-3-one:oxygen oxidoreductase (formate-forming) (EC 1.13.11.54), encoded by Z042_RS22305.
- L-Glutamate + 4-methylthio 2-oxobutyrate <=> 2-Oxoglutarate + L-Methionine in the cytosol. 2-keto-4-methylthiobutyrate transamination (EC 2.6.1.5, 2.6.1.57), encoded by Z042_RS22320.
- H2O + L-Methionine + trdox <=> L-Methionine S-oxide + trdrd in the cytosol. L-methionine:oxidized-thioredoxin S-oxidoreductase (EC 1.8.4.13, 1.8.4.14), encoded by Z042_RS01060.
- H2S2O3 + O-Acetyl-L-homoserine + trdrd => Acetate + H+ + Sulfite + Homocysteine + trdox in the cytosol. O-acetyl-L-homoserine acetate-lyase (L-homocysteine forming), encoded by Z042_RS13710.
- Homocysteine + 5-Methyltetrahydrofolate <=> L-Methionine + Tetrahydrofolate in the cytosol. 5-Methyltetrahydrofolate:L-homocysteine S-methyltransferase (EC 2.1.1.13), encoded by Z042_RS06240.
- H2S + O-Acetyl-L-homoserine => Acetate + Homocysteine in the cytosol. O-acetyl-L-homoserine:hydrogen sulfide S-(3-amino-3-carboxypropyl)transferase (EC 2.5.1.49, 4.2.99.10), encoded by Z042_RS13710.
- Succinyl-CoA + L-Homoserine => CoA + O-Succinyl-L-homoserine in the cytosol. Succinyl-CoA:L-homoserine O-succinyltransferase (EC 2.3.1.46), encoded by Z042_RS06210.
- H2O + O-Succinyl-L-homoserine => NH3 + Succinate + H+ + 2-Oxobutyrate in the cytosol. O-Succinyl-L-homoserine succinate-lyase (deaminating; 2-oxobutanoate-forming) (EC 2.5.1.48, 4.3.1.-), encoded by Z042_RS04780.

Subsystem: Cysteine and methionine metabolism